Clusters of the STRING functional association network
Organism: Corchorus olitorius
Each line gives the genes, then the name.

COLO4_31760, COLO4_28181, COLO4_22733, COLO4_22197, COLO4_11925, COLO4_04124 -> Mixed, incl. Drought induced 19 protein (Di19), zinc-binding, and F-box associated domain, type 3
COLO4_29208, COLO4_28800, COLO4_24217, COLO4_21873, COLO4_20655, COLO4_19182, COLO4_18167, COLO4_17128, COLO4_16364, COLO4_15938, COLO4_13966, COLO4_13121, COLO4_12870, COLO4_12869, COLO4_12733, COLO4_11135, COLO4_09165, COLO4_08936, COLO4_04142 -> Mixed, incl. Negative regulation of protein catabolic process, and Cell tip
COLO4_20655, COLO4_19182, COLO4_18167, COLO4_17128, COLO4_13966, COLO4_12733, COLO4_11135 -> Mixed, incl. Cell tip, and UDP-glucuronosyl/UDP-glucosyltransferase
COLO4_24217, COLO4_16364, COLO4_13121, COLO4_12870, COLO4_12869, COLO4_04142 -> Mixed, incl. Negative regulation of protein catabolic process, and Leucine Rich Repeat
COLO4_23193, COLO4_20966, COLO4_20224, COLO4_14568, COLO4_10813 -> Mixed, incl. QLQ is named after the conserved Gln, Leu, Gln motif. QLQ is found at the N-terminus of SWI2/SNF2 protein, which has been shown to be involved in protein-protein interactions. QLQ has been postulated to be involved in mediating protein interactions ..., and Positive regulation of cell population proliferation
COLO4_34465, COLO4_32417, COLO4_29718, COLO4_29714, COLO4_29466, COLO4_29230, COLO4_27090, COLO4_26386, COLO4_25985, COLO4_25914, COLO4_23306, COLO4_23278, COLO4_23025, COLO4_23029, COLO4_22623, COLO4_22097, COLO4_21674, COLO4_21242, COLO4_17648, COLO4_16775, COLO4_15974, COLO4_14882, COLO4_13493, COLO4_13160, COLO4_12376, COLO4_10379, COLO4_09356, COLO4_08802, COLO4_08248, COLO4_07286, COLO4_07287, COLO4_04758 -> Mixed, incl. FBD domain, and BURP domain-containing protein
COLO4_34465, COLO4_32417, COLO4_29718, COLO4_29714, COLO4_29230, COLO4_27090, COLO4_26386, COLO4_25985, COLO4_25914, COLO4_22097, COLO4_21674, COLO4_21242, COLO4_17648, COLO4_16775, COLO4_15974, COLO4_14882, COLO4_13493, COLO4_13160, COLO4_10379, COLO4_08802, COLO4_08248, COLO4_07286, COLO4_07287, COLO4_04758 -> Mixed, incl. BURP domain-containing protein, and FBD
COLO4_34465, COLO4_32417, COLO4_29718, COLO4_29714, COLO4_29230, COLO4_26386, COLO4_25985, COLO4_25914, COLO4_21242, COLO4_17648, COLO4_16775, COLO4_13493, COLO4_13160, COLO4_10379, COLO4_08802, COLO4_08248, COLO4_07286, COLO4_07287, COLO4_04758 -> Mixed, incl. BURP domain-containing protein, and FBD
COLO4_32417, COLO4_29718, COLO4_29714, COLO4_26386, COLO4_25985, COLO4_25914, COLO4_21242, COLO4_16775, COLO4_13493, COLO4_08248, COLO4_07287, COLO4_04758 -> Mixed, incl. BURP domain-containing protein, and F-box protein At3g18720-like
COLO4_32417, COLO4_29718, COLO4_26386, COLO4_21242, COLO4_08248, COLO4_04758 -> Mixed, incl. F-box protein At3g18720-like, and BURP domain-containing protein
COLO4_34465, COLO4_29230, COLO4_17648, COLO4_13160, COLO4_10379, COLO4_08802, COLO4_07286 -> Mixed, incl. FBD, and Epidermal growth factor-like domain.
COLO4_27090, COLO4_22097, COLO4_21674, COLO4_15974, COLO4_14882 -> F-box associated, and Domain in FBox and BRCT domain containing plant proteins
COLO4_23306, COLO4_23278, COLO4_23025, COLO4_23029, COLO4_22623, COLO4_09356 -> Mixed, incl. Response to anoxia, and Clathrin coat assembly
COLO4_34578, COLO4_33864, COLO4_33030, COLO4_32037, COLO4_31897, COLO4_31225, COLO4_29176, COLO4_27737, COLO4_25989, COLO4_25849, COLO4_22128, COLO4_20026, COLO4_19511, COLO4_18195, COLO4_17288, COLO4_16867, COLO4_15647, COLO4_15371, COLO4_14216, COLO4_14217, COLO4_13989, COLO4_13150, COLO4_13119, COLO4_13114, COLO4_13134, COLO4_13130, COLO4_13123, COLO4_13131, COLO4_13120, COLO4_13118, COLO4_13129, COLO4_13128, COLO4_13127, COLO4_13117, COLO4_13109, COLO4_13116, COLO4_11792, COLO4_09573, COLO4_09419, COLO4_08003, COLO4_07198, COLO4_07197, COLO4_07017, COLO4_06140, COLO4_06115, COLO4_05327 -> Mixed, incl. Pathogenesis-related protein Bet v I family, and Galactose oxidase/kelch, beta-propeller
COLO4_33030, COLO4_32037, COLO4_31225, COLO4_29176, COLO4_27737, COLO4_25989, COLO4_25849, COLO4_22128, COLO4_20026, COLO4_17288, COLO4_15647, COLO4_15371, COLO4_14216, COLO4_13150, COLO4_13119, COLO4_13134, COLO4_13130, COLO4_13123, COLO4_13131, COLO4_13120, COLO4_13118, COLO4_13128, COLO4_13109, COLO4_11792, COLO4_07017, COLO4_06140, COLO4_06115, COLO4_05327 -> Mixed, incl. Pathogenesis-related protein Bet v I family, and Dehydrin
COLO4_33030, COLO4_32037, COLO4_31225, COLO4_27737, COLO4_25989, COLO4_25849, COLO4_22128, COLO4_17288, COLO4_15647, COLO4_15371, COLO4_14216, COLO4_13150, COLO4_13119, COLO4_13134, COLO4_13130, COLO4_13123, COLO4_13131, COLO4_13118, COLO4_13109, COLO4_11792, COLO4_07017, COLO4_06140, COLO4_05327 -> Mixed, incl. Pathogenesis-related protein Bet v I family, and Dehydrin
COLO4_33030, COLO4_32037, COLO4_31225, COLO4_27737, COLO4_22128, COLO4_17288, COLO4_15647, COLO4_15371, COLO4_14216, COLO4_13134, COLO4_13130, COLO4_13123, COLO4_13131, COLO4_13118, COLO4_13109, COLO4_11792, COLO4_06140, COLO4_05327 -> Mixed, incl. Pathogenesis-related protein Bet v I family, and Protein of unknown function DUF1685
COLO4_33030, COLO4_27737, COLO4_22128, COLO4_15647, COLO4_14216, COLO4_13134, COLO4_13131 -> Mixed, incl. Protein MAINTENANCE OF MERISTEMS-like, and Pathogenesis-related protein Bet v I family
COLO4_32037, COLO4_31225, COLO4_17288, COLO4_13130, COLO4_13109 -> Domain of unknown function DUF641, plant, and Pathogenesis-related protein Bet v I family
COLO4_25989, COLO4_25849, COLO4_13150, COLO4_13119, COLO4_07017 -> Dehydrin, and Pathogenesis-related protein Bet v I family
COLO4_34578, COLO4_33864, COLO4_31897, COLO4_19511, COLO4_18195, COLO4_16867, COLO4_14217, COLO4_13989, COLO4_13114, COLO4_13129, COLO4_13127, COLO4_13117, COLO4_13116, COLO4_09573, COLO4_09419, COLO4_08003, COLO4_07198, COLO4_07197 -> Mixed, incl. Pathogenesis-related protein Bet v I family, and Cell wall/vacuolar inhibitor of fructosidase
COLO4_34578, COLO4_31897, COLO4_18195, COLO4_16867, COLO4_13989, COLO4_13129, COLO4_13127, COLO4_13117, COLO4_13116, COLO4_09573, COLO4_08003 -> Mixed, incl. Pathogenesis-related protein Bet v I family, and Cell wall/vacuolar inhibitor of fructosidase
COLO4_34578, COLO4_31897, COLO4_18195, COLO4_16867, COLO4_13117, COLO4_13116 -> Mixed, incl. Cell wall/vacuolar inhibitor of fructosidase, and Domain of unknown function DUF4408
COLO4_13989, COLO4_13129, COLO4_13127, COLO4_09573, COLO4_08003 -> Pathogenesis-related protein Bet v I family, and F-box associated domain, type 3
COLO4_33864, COLO4_14217, COLO4_09419, COLO4_07198, COLO4_07197 -> Alpha-Amylase Inhibitors (AAI), Lipid Transfer (LT) and Seed Storage (SS) Protein, and PGG domain
COLO4_29322, COLO4_28405, COLO4_26727, COLO4_25856, COLO4_25859, COLO4_25853, COLO4_25855, COLO4_25857, COLO4_25431, COLO4_21489, COLO4_17931, COLO4_14725, COLO4_10075 -> Mixed, incl. Positive regulation of cell population proliferation, and Protein NLP, PB1 domain
COLO4_28405, COLO4_26727, COLO4_25856, COLO4_25859, COLO4_25431, COLO4_17931 -> Protein NLP, PB1 domain, and Positive regulation of cell population proliferation
COLO4_29322, COLO4_25853, COLO4_25857, COLO4_21489, COLO4_10075 -> Positive regulation of cell population proliferation, and Eukaryotic aspartyl protease
COLO4_37963, COLO4_35136, COLO4_34581, COLO4_34577, COLO4_31661, COLO4_31528, COLO4_29931, COLO4_24550, COLO4_21619, COLO4_19825, COLO4_18559, COLO4_16233, COLO4_14986, COLO4_14100, COLO4_13013, COLO4_12355, COLO4_08163, COLO4_06102, COLO4_03689 -> Mostly uncharacterized, incl. Cell wall/vacuolar inhibitor of fructosidase, and (E,E)-geranyllinalool synthase activity
COLO4_34581, COLO4_31528, COLO4_29931, COLO4_24550, COLO4_19825, COLO4_14100, COLO4_03689 -> Mixed, incl. (E,E)-geranyllinalool synthase activity, and Chloroplast enhancing stress tolerance protein
COLO4_35032, COLO4_29442, COLO4_19033, COLO4_14918, COLO4_12717, COLO4_03439 -> Mixed, incl. IQ domain-containing protein IQM, and Plant calmodulin-binding domain
COLO4_35136, COLO4_21619, COLO4_14986, COLO4_13013, COLO4_06102 -> Mixed, incl. Leucine Rich Repeat, and Negative regulation of protein catabolic process
COLO4_18293, COLO4_17175, COLO4_12857, COLO4_08697, COLO4_08378 -> Mixed, incl. Ternary complex factor MIP1, leucine-zipper, and Protein of unknown function DUF604
COLO4_38405, COLO4_38122, COLO4_37022, COLO4_36227, COLO4_33692, COLO4_31684, COLO4_31385, COLO4_31396, COLO4_30548, COLO4_29870, COLO4_29271, COLO4_28674, COLO4_27766, COLO4_25502, COLO4_25134, COLO4_25061, COLO4_23260, COLO4_22921, COLO4_22132, COLO4_20200, COLO4_19138, COLO4_18789, COLO4_18144, COLO4_18129, COLO4_16720, COLO4_16711, COLO4_14760, COLO4_14311, COLO4_14129, COLO4_13954, COLO4_13706, COLO4_13023, COLO4_12507, COLO4_12488, COLO4_11543, COLO4_10814, COLO4_10539, COLO4_10129, COLO4_09333, COLO4_07728, COLO4_07664, COLO4_07114, COLO4_07108, COLO4_07103, COLO4_06385, COLO4_06308, COLO4_06028, COLO4_04158, COLO4_03573, COLO4_00108 -> Mostly uncharacterized, incl. BAG family molecular chaperone regulator 5/6/7/8, and UPF0426 protein
COLO4_38405, COLO4_38122, COLO4_37022, COLO4_36227, COLO4_33692, COLO4_31684, COLO4_31385, COLO4_31396, COLO4_30548, COLO4_29870, COLO4_29271, COLO4_28674, COLO4_27766, COLO4_25502, COLO4_25134, COLO4_25061, COLO4_23260, COLO4_22921, COLO4_22132, COLO4_20200, COLO4_19138, COLO4_18789, COLO4_18144, COLO4_14760, COLO4_14311, COLO4_14129, COLO4_13954, COLO4_13706, COLO4_13023, COLO4_12507, COLO4_12488, COLO4_11543, COLO4_10814, COLO4_10129, COLO4_09333, COLO4_07664, COLO4_07114, COLO4_06385, COLO4_06308, COLO4_06028, COLO4_04158, COLO4_03573, COLO4_00108 -> Mostly uncharacterized, incl. BAG family molecular chaperone regulator 5/6/7/8, and UPF0426 protein
COLO4_38405, COLO4_38122, COLO4_37022, COLO4_33692, COLO4_31684, COLO4_31385, COLO4_31396, COLO4_30548, COLO4_29870, COLO4_28674, COLO4_25502, COLO4_25134, COLO4_25061, COLO4_23260, COLO4_22921, COLO4_20200, COLO4_19138, COLO4_18144, COLO4_14311, COLO4_14129, COLO4_13023, COLO4_12507, COLO4_12488, COLO4_10129, COLO4_09333, COLO4_07664, COLO4_07114, COLO4_06385, COLO4_03573, COLO4_00108 -> Mostly uncharacterized, incl. BAG family molecular chaperone regulator 5/6/7/8, and UPF0426 protein
COLO4_38405, COLO4_38122, COLO4_37022, COLO4_31684, COLO4_31385, COLO4_31396, COLO4_30548, COLO4_29870, COLO4_28674, COLO4_25134, COLO4_25061, COLO4_23260, COLO4_22921, COLO4_20200, COLO4_19138, COLO4_14311, COLO4_14129, COLO4_13023, COLO4_12507, COLO4_12488, COLO4_10129, COLO4_07664, COLO4_07114, COLO4_06385, COLO4_00108 -> Mixed, incl. BAG family molecular chaperone regulator 5/6/7/8, and Determination of bilateral symmetry
COLO4_38405, COLO4_38122, COLO4_37022, COLO4_31684, COLO4_31385, COLO4_31396, COLO4_30548, COLO4_29870, COLO4_25134, COLO4_22921, COLO4_19138, COLO4_14129, COLO4_13023, COLO4_12488, COLO4_07664, COLO4_07114 -> Mixed, incl. Determination of bilateral symmetry, and BAG family molecular chaperone regulator 5/6/7/8
COLO4_38405, COLO4_37022, COLO4_30548, COLO4_22921, COLO4_19138, COLO4_07114 -> Mixed, incl. UPF0426 protein, and endo-1,4-beta-xylanase activity
COLO4_38122, COLO4_31684, COLO4_31385, COLO4_31396, COLO4_14129 -> Mixed, incl. Somatic cell DNA recombination, and Granum assembly
